AGORA2 Ruminococcus callidus ATCC 2776001: Starch and sucrose metabolism
Organism: Ruminococcus callidus ATCC 2776001
13 reactions and 13 genes.

- Maltose + maltotriose => D-glucose + Maltotetraose in the cytosol. Amylomaltase (maltotriose) (EC 2.4.1.25), encoded by g.215865.CDS.1791 or g.215865.CDS.1737.
- H2O + alpha-Methyl-D-glucoside <=> D-glucose + methanol in the cytosol. beta-glucosidase (methyl-alpha-D-glucoside) (EC 3.2.1.21), encoded by g.215865.CDS.156 or g.215865.CDS.1650 or g.215865.CDS.1186.
- H2O + beta-Methylglucoside <=> D-glucose + methanol in the cytosol. beta-glucosidase (EC 3.2.1.21), encoded by g.215865.CDS.156 or g.215865.CDS.1650 or g.215865.CDS.1186.
- Maltose + Maltotetraose => D-glucose + maltopentaose in the cytosol. Amylomaltase (maltotetraose) (EC 2.4.1.25), encoded by g.215865.CDS.1737 or g.215865.CDS.1791.
- Maltose + maltopentaose => D-glucose + Maltohexaose in the cytosol. Amylomaltase (maltopentaose) (EC 2.4.1.25), encoded by g.215865.CDS.1737 or g.215865.CDS.1791.
- Maltose + Maltohexaose => D-glucose + maltoheptaose in the cytosol. Amylomaltase (maltohexaose) (EC 2.4.1.25), encoded by g.215865.CDS.1791 or g.215865.CDS.1737.
- cellobiose + H2O => 2 D-glucose in the cytosol. 1,4-beta-D-Glucan glucohydrolase (EC 3.2.1.21), encoded by g.215865.CDS.1650 or g.215865.CDS.1186 or g.215865.CDS.156.
- H2O + Sucrose 6-phosphate => D-Fructose + D-Glucose 6-phosphate in the cytosol. beta-fructofuranosidase (EC 3.2.1.26), no gene assigned.
- ADP alpha-D-glucoside(2-) => ADP + Glycogen + H+ in the cytosol. glycogen synthase (ADPGlc) (EC 2.4.1.21), encoded by g.215865.CDS.2178 or g.215865.CDS.339.
- Glycogen + phosphate => D-Glucose 1-phosphate in the cytosol. glycogen phosphorylase, encoded by g.215865.CDS.1362 or g.215865.CDS.1825.
- 3-Phospho-D-glyceroyl phosphate + D-Glucose 1-phosphate <=> 3-Phospho-D-glycerate + Alpha-D-Glucose 1,6-bisphosphate in the cytosol. 3 phospho D glyceroyl phosphate alpha D glucose 1 phosphate 6 phosphotransferase, encoded by g.215865.CDS.2549 or g.215865.CDS.269 or g.215865.CDS.605.
- H2O + Maltose => 2 D-glucose in the cytosol. Alpha-Glucosidase (EC 3.2.1.20), encoded by g.215865.CDS.951.
- H2O + Maltose 6-phosphate => D-Glucose 6-phosphate + D-glucose in the cytosol. maltose-6-phosphate hydrolase (EC 3.2.1.122), no gene assigned.

Genes: g.215865.CDS.1791, g.215865.CDS.1737, g.215865.CDS.1650, g.215865.CDS.1186, g.215865.CDS.156, g.215865.CDS.2549, g.215865.CDS.269, g.215865.CDS.605, g.215865.CDS.1362, g.215865.CDS.1825, g.215865.CDS.2178, g.215865.CDS.339, g.215865.CDS.951